# Aminobenzoate degradation - Mangrovivirga cuniculi
KEGG pathway fpf00627
Organism: Mangrovivirga cuniculi (Prokaryotes > Bacteria > Bacteroidota > Mangrovivirga)
Genes are placed on KEGG's reference pathway by orthology. The organism may not use every step.
Class: Metabolism > Xenobiotics biodegradation and metabolism

Reactions
Benzoyl phosphate => Benzoate. Benzoyl phosphate + H2O <=> Benzoate + Orthophosphate (R01421, EC 3.6.1.7). Catalysed by acylphosphatase: DCC35_00410.
Links Ferulate and Feruloyl-CoA. Ferulate + CoA + ATP <=> Feruloyl-CoA + Products of ATP breakdown (R05744, EC 6.2.1.34). Catalysed by trans-feruloyl-CoA synthase: DCC35_20110.
Benzamide => Benzoate. Benzamide + H2O <=> Benzoate + Ammonia (R05590, EC 3.5.1.4). Catalysed by amidase: DCC35_05135.
